Protoporphyrin-IX biosynthesis in Actinomyces glycerinitolerans

Class: Porphyrin-containing compound metabolism. Proteins placed by automatic annotation (unreviewed entries).

Sub-pathway: 5-aminolevulinate from L-glutamyl-tRNA(Glu)
Step 1 of 2: glutamyl-tRNA reductase (EC 1.2.1.70). Genes: hemA (ACGLYG10_3053, A0A1M4S3N3)
  (S)-4-amino-5-oxopentanoate + tRNA(Glu) + NADP(+) = L-glutamyl-tRNA(Glu) + NADPH + H(+) [RHEA:12344]
Step 2 of 2: glutamate-1-semialdehyde 2,1-aminomutase (EC 5.4.3.8). Genes: hemL (ACGLYG10_3047, A0A1M4S3I7)
  (S)-4-amino-5-oxopentanoate = 5-aminolevulinate [RHEA:14265]

Sub-pathway: coproporphyrinogen-III from 5-aminolevulinate
Step 1 of 4: porphobilinogen synthase (EC 4.2.1.24). Genes: ACGLYG10_3048 (A0A1M4S3K1)
  2 5-aminolevulinate = porphobilinogen + 2 H2O + H(+) [RHEA:24064]

Not placed at a step:
Other members. Genes: ACGLYG10_3052 (A0A1M4S451)
